Pathway: Oxidative phosphorylation - Thermus brevis PS18
KEGG pathway tbf00190
Organism: Thermus brevis PS18
Genes are placed on KEGG's reference pathway by orthology. The organism may not use every step.
Only part of this genome's gene assignments is listed here.
Class: Metabolism > Energy metabolism

[Reactions]
* Ubiquinone + NADH + H+ => Ubiquinol + NAD+. Ubiquinone + NADH + H+ + 4 H+ <=> Ubiquinol + NAD+ + 4 H+ (R11945, EC 7.1.1.2). Catalysed by NADH-quinone oxidoreductase subunit D: nuoD (KQ693_05640); NADH-quinone oxidoreductase subunit F: nuoF (KQ693_05630); NADH-quinone oxidoreductase subunit H: nuoH (KQ693_05620); NADH-quinone oxidoreductase subunit I: nuoI (KQ693_05615); NADH-quinone oxidoreductase subunit L: nuoL (KQ693_05600).

[Other genes on the map]
* atpD (KQ693_07285): V/A-type H+/Na+-transporting ATPase subunit D [K02120]

[Modules complete in this genome]
* NADH:quinone oxidoreductase, prokaryotes (M00144)
